Path2Models BMID000000140925: Nitrotoluene degradation
Organism: Desulfatibacillum alkenivorans (strain AK-01)
2 reactions and 7 genes.
The model assigns no subsystems; reactions are grouped by the KEGG pathway of their KEGG reaction, so a group may be only a fragment of its pathway. Arrows are two-way because the pipeline did not curate directions.

1. R08035 (MNXR17779_i), EC 1.8.99.3
   2,4,6-triaminotoluene <-> 2,4-Diamino-6-hydroxylaminotoluene  (intracellular)
   Genes: Dalk_4300 or Dalk_4301

2. R08034 (MNXR17778_i), EC 1.12.7.2, 1.12.99.6, 1.2.7.1, 1.2.7.4, 1.2.99.2, 2.1.1.245
   2,4-Diamino-6-nitrotoluene <-> 2,4-Diamino-6-hydroxylaminotoluene  (intracellular)
   Genes: Dalk_0680 or Dalk_2379 or Dalk_2275 or Dalk_2276 or Dalk_2280